Pathway: Novobiocin biosynthesis - Saccharopolyspora erythraea
KEGG pathway sen00401
Organism: Saccharopolyspora erythraea (Prokaryotes > Bacteria > Actinomycetota > Saccharopolyspora)
The steps and any description are KEGG's general ones. This genome's genes are matched to them by orthology.
Class: Metabolism > Biosynthesis of other secondary metabolites

[Reactions]
* L-Tyrosine <=> 3-(4-Hydroxyphenyl)pyruvate. L-Tyrosine + 2-Oxoglutarate <=> 3-(4-Hydroxyphenyl)pyruvate + L-Glutamate (R00734, EC 2.6.1.1, 2.6.1.9). Catalysed by aspartate aminotransferase: aspC (SACE_6874); histidinol-phosphate aminotransferase: cobC (SACE_1581), hisC2 (SACE_0217), hisC-1 (SACE_5777), hisC2 (SACE_4645).
* Prephenate => 3-(4-Hydroxyphenyl)pyruvate. Prephenate + NAD+ <=> 3-(4-Hydroxyphenyl)pyruvate + CO2 + NADH + H+ (R01728, EC 1.3.1.12). Catalysed by prephenate dehydrogenase: tyrA (SACE_0231).
